EMBL GEMs Brevundimonas vesicularis FDAARGOS 289: Amino Acid Metabolism
Organism: Brevundimonas vesicularis FDAARGOS 289
3 reactions and 4 genes.
The model file names no subsystems; reactions are grouped by the subsystem or pathway that their identifiers have in BiGG, VMH, KEGG or MetaCyc, so a group may be only a fragment of its pathway.

1. Carboxyspermidine dehydrogenase (CSPMDDH), EC 1.5.1.43
   L-Aspartate 4-semialdehyde + H+ + NADPH + Putrescine => H2O + NADP+ + Carboxyspermidine  (cytosol)
   Genes: CEP68_RS27045

2. Carboxynorspermidine decarboxylase (CSPMDDC), EC 4.1.1.96
   H+ + Carboxyspermidine => CO2 + Spermidine  (cytosol)
   Genes: CEP68_RS27040

3. Ornithine transacetylase (ORNTAC), EC 2.3.1.35
   N2-Acetyl-L-ornithine + L-Glutamate <=> N-Acetyl-L-glutamate + Ornithine  (cytosol)
   Genes: argJ or WP_088582913.1

Genes: CEP68_RS27040, CEP68_RS27045, argJ, WP_088582913.1